augustus_masked-scaffold14781-abinit-gene-0.1 targets (part 2 of 4)
Eragrostis tef, PlantRegMap

Method: promoter motif matches that lie in conserved elements or pass the FunTFBS conservation filter

Targets with a motif in a conserved element, continued:
maker-scaffold633-snap-gene-0.38, snap_masked-scaffold6975-abinit-gene-0.13, maker-scaffold9522-snap-gene-0.8, maker-scaffold7631-snap-gene-1.38, maker-scaffold15326-augustus-gene-0.22, maker-scaffold2844-augustus-gene-0.18, maker-scaffold3247-augustus-gene-0.30, snap_masked-scaffold372-abinit-gene-3.22, augustus_masked-scaffold3560-abinit-gene-2.0, maker-scaffold239-augustus-gene-0.19, maker-scaffold2435-snap-gene-0.37, maker-scaffold3635-snap-gene-0.30, maker-scaffold8816-augustus-gene-0.38, maker-scaffold1247-snap-gene-0.17, maker-scaffold2636-augustus-gene-2.38, maker-scaffold3861-snap-gene-1.16, maker-scaffold4573-snap-gene-1.16, maker-scaffold55-augustus-gene-1.36, maker-scaffold2-snap-gene-1.29, snap_masked-scaffold6167-abinit-gene-0.16, maker-scaffold4722-snap-gene-0.37, snap_masked-scaffold3423-abinit-gene-1.4, maker-scaffold587-augustus-gene-0.27, maker-scaffold2571-augustus-gene-0.29, maker-scaffold2540-augustus-gene-0.39,
maker-scaffold302-snap-gene-0.52, maker-scaffold5049-augustus-gene-0.34, maker-scaffold16025-augustus-gene-0.22, maker-scaffold2418-augustus-gene-1.33, snap_masked-scaffold13892-abinit-gene-0.22, maker-scaffold676-augustus-gene-0.42, maker-scaffold12102-snap-gene-0.12, maker-scaffold1071-augustus-gene-1.18, maker-scaffold2728-snap-gene-0.23, maker-scaffold217-snap-gene-1.54, maker-scaffold2350-augustus-gene-0.23, maker-scaffold7598-snap-gene-0.37, maker-scaffold4314-augustus-gene-0.31, maker-scaffold1309-augustus-gene-2.45, maker-scaffold2834-snap-gene-0.33, maker-scaffold2790-snap-gene-0.45, maker-scaffold2732-augustus-gene-0.28, maker-scaffold8644-augustus-gene-0.20, augustus_masked-scaffold3929-abinit-gene-2.1, snap_masked-scaffold3597-abinit-gene-0.26, snap_masked-scaffold1429-abinit-gene-2.24, maker-scaffold383-augustus-gene-2.24, maker-scaffold2021-snap-gene-0.36, maker-scaffold682-snap-gene-0.47, snap_masked-scaffold37-abinit-gene-0.14,
maker-scaffold3601-augustus-gene-1.16, maker-scaffold561-augustus-gene-0.20, maker-scaffold2540-augustus-gene-1.20, maker-scaffold780-snap-gene-1.30, augustus_masked-scaffold6283-abinit-gene-1.11, maker-scaffold1579-snap-gene-0.43, maker-scaffold3908-snap-gene-2.31, maker-scaffold740-augustus-gene-0.32, maker-scaffold22-snap-gene-0.42, maker-scaffold131-snap-gene-0.30, maker-scaffold105-augustus-gene-5.62, snap_masked-scaffold7881-abinit-gene-0.9, maker-scaffold4760-augustus-gene-0.29, maker-scaffold16247-augustus-gene-0.4, maker-scaffold6642-augustus-gene-0.29, maker-scaffold139-snap-gene-0.19, snap_masked-scaffold218-abinit-gene-0.10, maker-scaffold11060-augustus-gene-0.35, augustus_masked-scaffold18107-abinit-gene-0.1, maker-scaffold3211-augustus-gene-0.26, augustus_masked-scaffold2572-abinit-gene-1.5, maker-scaffold6004-snap-gene-1.59, maker-scaffold6042-snap-gene-0.51, maker-scaffold376-snap-gene-0.30, augustus_masked-scaffold3099-abinit-gene-1.5,
snap_masked-scaffold10783-abinit-gene-0.8, maker-scaffold7621-snap-gene-0.30, maker-scaffold376-snap-gene-0.35, maker-scaffold4451-snap-gene-0.29, maker-scaffold1039-snap-gene-3.61, maker-scaffold2390-augustus-gene-0.17, maker-scaffold566-snap-gene-0.34, snap_masked-scaffold4696-abinit-gene-1.14, maker-scaffold5926-augustus-gene-0.40, maker-scaffold10560-snap-gene-0.35, maker-scaffold1281-augustus-gene-1.39, maker-scaffold2903-augustus-gene-0.28, maker-scaffold13567-augustus-gene-0.16, maker-scaffold391-snap-gene-0.23, maker-scaffold629-snap-gene-3.30, maker-scaffold9472-snap-gene-0.37, augustus_masked-scaffold7636-abinit-gene-0.7, augustus_masked-scaffold2944-abinit-gene-0.5, maker-scaffold2258-snap-gene-0.32, maker-scaffold1019-augustus-gene-0.34, augustus_masked-scaffold2724-abinit-gene-0.16, augustus_masked-scaffold574-abinit-gene-1.1, augustus_masked-scaffold3271-abinit-gene-1.3, maker-scaffold1823-snap-gene-1.24, augustus_masked-scaffold1522-abinit-gene-0.7,
augustus_masked-scaffold3167-abinit-gene-2.1, maker-scaffold7379-augustus-gene-1.39, augustus_masked-scaffold3901-abinit-gene-1.16, snap_masked-scaffold5761-abinit-gene-1.13, maker-scaffold1326-augustus-gene-0.32, maker-scaffold4849-snap-gene-0.39, maker-scaffold848-augustus-gene-0.30, maker-scaffold768-augustus-gene-0.28, maker-scaffold4-snap-gene-0.21, maker-scaffold4798-augustus-gene-3.22, maker-scaffold118-augustus-gene-2.30, maker-scaffold4339-augustus-gene-0.34, maker-scaffold2832-snap-gene-0.46, maker-scaffold7497-augustus-gene-0.29, augustus_masked-scaffold8707-abinit-gene-0.2, maker-scaffold1869-augustus-gene-0.20, maker-scaffold6161-augustus-gene-0.13, maker-scaffold1658-snap-gene-0.53, maker-scaffold1954-snap-gene-0.20, maker-scaffold496-snap-gene-0.31, maker-scaffold9223-augustus-gene-0.23, maker-scaffold6517-augustus-gene-1.17, maker-scaffold5151-augustus-gene-0.25, augustus_masked-scaffold1068-abinit-gene-0.7, maker-scaffold6645-augustus-gene-0.20,
maker-scaffold2177-snap-gene-1.28, maker-scaffold5889-snap-gene-1.11, maker-scaffold664-augustus-gene-1.32, maker-scaffold2976-augustus-gene-0.26, maker-scaffold12047-snap-gene-0.46, maker-scaffold3780-snap-gene-0.34, maker-scaffold1261-snap-gene-0.31, augustus_masked-scaffold1697-abinit-gene-2.7, maker-scaffold10403-augustus-gene-0.13, maker-scaffold1508-augustus-gene-0.26, maker-scaffold4299-snap-gene-0.8, maker-scaffold3435-augustus-gene-0.39, snap_masked-scaffold3960-abinit-gene-0.3, maker-scaffold398-augustus-gene-0.37, maker-scaffold7114-snap-gene-0.31, maker-scaffold3167-snap-gene-1.66, maker-scaffold1676-snap-gene-0.31, maker-scaffold1016-snap-gene-0.21, maker-scaffold5033-snap-gene-0.20, maker-scaffold1794-augustus-gene-0.32, maker-scaffold2400-snap-gene-0.45, maker-scaffold170-snap-gene-0.38, maker-scaffold11778-snap-gene-0.26, augustus_masked-scaffold587-abinit-gene-1.14, snap_masked-scaffold2961-abinit-gene-0.24,
maker-scaffold8105-augustus-gene-0.22, maker-scaffold4431-snap-gene-3.45, maker-scaffold744-snap-gene-1.20, maker-scaffold444-augustus-gene-2.42, maker-scaffold4578-snap-gene-1.11, maker-scaffold409-snap-gene-2.59, augustus_masked-scaffold843-abinit-gene-0.5, maker-scaffold5210-augustus-gene-0.27, snap_masked-scaffold1398-abinit-gene-0.18, maker-scaffold466-augustus-gene-1.28, snap_masked-scaffold1186-abinit-gene-1.11, maker-scaffold2212-snap-gene-0.50, maker-scaffold7932-snap-gene-0.28, maker-scaffold467-snap-gene-0.46, snap_masked-scaffold5600-abinit-gene-1.27, maker-scaffold12681-snap-gene-0.7, maker-scaffold1676-augustus-gene-0.29, maker-scaffold5202-snap-gene-0.49, maker-scaffold27-snap-gene-0.29, maker-scaffold1649-augustus-gene-1.41, maker-scaffold2318-augustus-gene-1.38, maker-scaffold940-augustus-gene-1.30, snap_masked-scaffold4895-abinit-gene-1.15, snap_masked-scaffold2727-abinit-gene-0.12, maker-scaffold1054-snap-gene-0.35,
maker-scaffold2654-augustus-gene-0.29, maker-scaffold1024-augustus-gene-0.13, maker-scaffold8552-snap-gene-0.26, maker-scaffold3548-augustus-gene-3.40, maker-scaffold4627-augustus-gene-0.28, maker-scaffold1675-augustus-gene-0.31, maker-scaffold2777-snap-gene-1.55, augustus_masked-scaffold6582-abinit-gene-0.0, maker-scaffold404-augustus-gene-2.37, maker-scaffold525-snap-gene-2.32, maker-scaffold11963-snap-gene-0.18, maker-scaffold8674-snap-gene-0.20, augustus_masked-scaffold9092-abinit-gene-1.0, maker-scaffold3460-augustus-gene-1.24, maker-scaffold9225-snap-gene-0.20, maker-scaffold5565-snap-gene-0.42, maker-scaffold4349-augustus-gene-0.31, maker-scaffold5181-augustus-gene-1.21, augustus_masked-scaffold286-abinit-gene-0.7, maker-scaffold6957-snap-gene-0.30, maker-scaffold10230-snap-gene-0.8, snap_masked-scaffold684-abinit-gene-1.8, augustus_masked-scaffold8542-abinit-gene-0.0, maker-scaffold5667-snap-gene-0.39, maker-scaffold942-snap-gene-2.42,
maker-scaffold13415-augustus-gene-0.9, maker-scaffold6196-augustus-gene-0.23, maker-scaffold4037-snap-gene-1.43, snap_masked-scaffold3545-abinit-gene-0.6, maker-scaffold616-augustus-gene-0.32, snap_masked-scaffold7794-abinit-gene-0.16, maker-scaffold135-augustus-gene-1.37, maker-scaffold1116-augustus-gene-0.41, maker-scaffold8270-snap-gene-0.49, maker-scaffold2020-augustus-gene-0.21, maker-scaffold743-snap-gene-0.45, maker-scaffold2326-snap-gene-1.56, maker-scaffold6812-augustus-gene-0.32, maker-scaffold2242-snap-gene-0.32, snap_masked-scaffold435-abinit-gene-1.20, maker-scaffold5164-snap-gene-0.64, maker-scaffold3757-snap-gene-0.17, maker-scaffold4029-snap-gene-0.15, maker-scaffold3590-augustus-gene-1.31, maker-scaffold3724-augustus-gene-1.30, maker-scaffold889-augustus-gene-0.17, snap_masked-scaffold4106-abinit-gene-1.19, augustus_masked-scaffold183-abinit-gene-0.6, maker-scaffold3133-snap-gene-0.24, maker-scaffold5753-snap-gene-1.44,
maker-scaffold2428-augustus-gene-0.42, maker-scaffold3809-augustus-gene-0.28, maker-scaffold2428-augustus-gene-1.25, maker-scaffold3255-snap-gene-0.43, maker-scaffold3116-augustus-gene-0.28, maker-scaffold2215-snap-gene-1.14, maker-scaffold6062-augustus-gene-1.23, maker-scaffold3494-snap-gene-0.24, maker-scaffold2985-augustus-gene-0.18, maker-scaffold2871-augustus-gene-1.37, snap_masked-scaffold4027-abinit-gene-0.23, maker-scaffold8624-augustus-gene-0.14, maker-scaffold1493-snap-gene-0.45, snap_masked-scaffold7842-abinit-gene-2.26, maker-scaffold9786-snap-gene-0.39, maker-scaffold15881-snap-gene-0.10, maker-scaffold7922-snap-gene-0.48, maker-scaffold5640-snap-gene-0.34, maker-scaffold1441-augustus-gene-0.32, maker-scaffold2525-snap-gene-0.41, maker-scaffold6243-augustus-gene-0.36, maker-scaffold1636-snap-gene-1.50, maker-scaffold1101-snap-gene-0.32, maker-scaffold2019-augustus-gene-0.35, maker-scaffold6342-augustus-gene-0.33,
augustus_masked-scaffold214-abinit-gene-0.10, maker-scaffold7649-snap-gene-0.42, maker-scaffold5799-augustus-gene-0.24, maker-scaffold2588-snap-gene-0.25, maker-scaffold756-augustus-gene-1.49, augustus_masked-scaffold10273-abinit-gene-0.0, maker-scaffold11146-snap-gene-0.23, maker-scaffold914-snap-gene-0.49, maker-scaffold5164-augustus-gene-0.49, maker-scaffold3007-snap-gene-1.50, maker-scaffold240-snap-gene-0.38, maker-scaffold869-snap-gene-0.32, maker-scaffold6324-snap-gene-0.18, maker-scaffold1109-augustus-gene-2.41, maker-scaffold9975-augustus-gene-0.45, maker-scaffold10115-augustus-gene-0.12, maker-scaffold624-snap-gene-0.46, maker-scaffold4679-snap-gene-0.20, augustus_masked-scaffold285-abinit-gene-0.6, snap_masked-scaffold770-abinit-gene-0.20, maker-scaffold2262-augustus-gene-0.19, maker-scaffold2456-snap-gene-0.30, augustus_masked-scaffold590-abinit-gene-0.8, maker-scaffold7415-snap-gene-1.14, maker-scaffold3345-snap-gene-0.36,
maker-scaffold442-snap-gene-3.17, maker-scaffold2703-snap-gene-0.43, maker-scaffold2795-snap-gene-0.18, maker-scaffold4505-snap-gene-0.31, maker-scaffold105-snap-gene-2.63, maker-scaffold3540-snap-gene-0.18, maker-scaffold2281-augustus-gene-0.30, maker-scaffold231-augustus-gene-1.34, maker-scaffold6351-augustus-gene-0.44, maker-scaffold1577-augustus-gene-1.34, snap_masked-scaffold1372-abinit-gene-1.30, maker-scaffold954-augustus-gene-0.41, snap_masked-scaffold5635-abinit-gene-0.25, maker-scaffold5896-augustus-gene-1.12, maker-scaffold5926-augustus-gene-1.42, maker-scaffold214-augustus-gene-0.35, maker-scaffold2776-snap-gene-0.34, maker-scaffold4113-snap-gene-1.43, maker-scaffold3333-snap-gene-0.58, maker-scaffold241-snap-gene-0.27, snap_masked-scaffold3240-abinit-gene-0.21, maker-scaffold10380-augustus-gene-0.32, maker-scaffold138-augustus-gene-0.48, maker-scaffold14194-snap-gene-0.12, maker-scaffold2749-snap-gene-0.45,
maker-scaffold3074-augustus-gene-0.36, maker-scaffold5757-augustus-gene-0.35, snap_masked-scaffold5668-abinit-gene-0.24, maker-scaffold3688-augustus-gene-1.31, maker-scaffold1069-snap-gene-0.27, maker-scaffold3801-augustus-gene-0.11, maker-scaffold1509-snap-gene-0.31, maker-scaffold3702-augustus-gene-0.36, snap_masked-scaffold1089-abinit-gene-0.13, maker-scaffold8466-augustus-gene-0.37, maker-scaffold10781-augustus-gene-0.11, maker-scaffold4255-snap-gene-0.39, maker-scaffold3634-snap-gene-0.38, maker-scaffold10187-augustus-gene-0.37, maker-scaffold2112-snap-gene-3.27, maker-scaffold8644-snap-gene-0.22, maker-scaffold6066-snap-gene-0.34, maker-scaffold159-augustus-gene-0.29, augustus_masked-scaffold1658-abinit-gene-0.14, augustus_masked-scaffold6185-abinit-gene-0.5, maker-scaffold553-augustus-gene-3.46, maker-scaffold8020-augustus-gene-0.25, maker-scaffold8891-augustus-gene-1.29, augustus_masked-scaffold122-abinit-gene-0.2, maker-scaffold8-augustus-gene-0.50,
maker-scaffold4351-augustus-gene-1.8, maker-scaffold8-snap-gene-0.64, maker-scaffold7075-snap-gene-0.29, snap_masked-scaffold5205-abinit-gene-0.15, augustus_masked-scaffold2848-abinit-gene-0.2, maker-scaffold4566-snap-gene-0.43, maker-scaffold164-augustus-gene-0.15, maker-scaffold4566-snap-gene-0.37, maker-scaffold271-augustus-gene-0.27, augustus_masked-scaffold3867-abinit-gene-0.3, augustus_masked-scaffold6862-abinit-gene-0.2, maker-scaffold4928-snap-gene-0.32, maker-scaffold731-snap-gene-0.25, maker-scaffold426-augustus-gene-1.33, maker-scaffold3542-augustus-gene-0.17, maker-scaffold3973-augustus-gene-2.34, maker-scaffold1027-snap-gene-1.48, maker-scaffold5530-snap-gene-0.33, maker-scaffold1979-augustus-gene-0.33, maker-scaffold1116-augustus-gene-0.39, maker-scaffold1671-snap-gene-1.44, maker-scaffold3992-augustus-gene-0.32, maker-scaffold10865-snap-gene-0.61, snap_masked-scaffold11014-abinit-gene-0.5, maker-scaffold12589-augustus-gene-0.8,
maker-scaffold2321-snap-gene-0.26, augustus_masked-scaffold2444-abinit-gene-0.5, snap_masked-scaffold1502-abinit-gene-0.21, maker-scaffold1232-snap-gene-0.28, snap_masked-scaffold4837-abinit-gene-0.5, maker-scaffold5926-augustus-gene-1.43, maker-scaffold4852-augustus-gene-0.15, maker-scaffold4151-augustus-gene-0.29, snap_masked-scaffold2572-abinit-gene-0.23, maker-scaffold1051-augustus-gene-0.63, maker-scaffold6829-snap-gene-0.42, snap_masked-scaffold548-abinit-gene-1.8, maker-scaffold1091-snap-gene-0.47, maker-scaffold5455-augustus-gene-0.19, augustus_masked-scaffold9225-abinit-gene-0.4, maker-scaffold7874-augustus-gene-1.28, maker-scaffold6382-augustus-gene-0.21, maker-scaffold743-augustus-gene-1.34, maker-scaffold7549-snap-gene-0.26, augustus_masked-scaffold1050-abinit-gene-0.6, maker-scaffold75-snap-gene-2.18, maker-scaffold9042-augustus-gene-0.36, maker-scaffold411-augustus-gene-0.19, augustus_masked-scaffold1740-abinit-gene-0.2, maker-scaffold935-snap-gene-0.33,
maker-scaffold747-augustus-gene-0.31, maker-scaffold304-snap-gene-3.35, maker-scaffold4708-snap-gene-0.21, augustus_masked-scaffold4241-abinit-gene-0.0, maker-scaffold5913-augustus-gene-1.38, maker-scaffold269-augustus-gene-0.36, snap_masked-scaffold9978-abinit-gene-0.38, maker-scaffold9544-snap-gene-0.27, maker-scaffold8454-augustus-gene-0.14, augustus_masked-scaffold5565-abinit-gene-0.3, maker-scaffold756-snap-gene-1.53, maker-scaffold10898-augustus-gene-0.20, maker-scaffold4224-snap-gene-0.30, maker-scaffold940-augustus-gene-2.26, maker-scaffold8816-augustus-gene-0.36, maker-scaffold2301-snap-gene-2.53, maker-scaffold7598-snap-gene-0.34, maker-scaffold904-augustus-gene-0.34, maker-scaffold5889-augustus-gene-0.28, maker-scaffold11576-augustus-gene-0.5, maker-scaffold4032-snap-gene-0.23, maker-scaffold1548-snap-gene-0.25, maker-scaffold12665-snap-gene-0.29, maker-scaffold10335-snap-gene-0.12, maker-scaffold3373-augustus-gene-0.48,
snap_masked-scaffold5002-abinit-gene-0.31, snap_masked-scaffold6969-abinit-gene-0.29, maker-scaffold1101-snap-gene-1.60, maker-scaffold2585-augustus-gene-0.33, maker-scaffold822-snap-gene-0.34, maker-scaffold9750-augustus-gene-0.45, maker-scaffold1750-augustus-gene-0.40, maker-scaffold4144-snap-gene-0.8, augustus_masked-scaffold12238-abinit-gene-0.0, augustus_masked-scaffold904-abinit-gene-1.4, maker-scaffold3078-augustus-gene-0.21, maker-scaffold113-snap-gene-0.31, maker-scaffold131-snap-gene-0.32, augustus_masked-scaffold15732-abinit-gene-0.1, snap_masked-scaffold1219-abinit-gene-0.21, maker-scaffold3429-snap-gene-0.43, maker-scaffold10284-snap-gene-0.49, snap_masked-scaffold3851-abinit-gene-0.18, maker-scaffold902-snap-gene-0.48, maker-scaffold857-snap-gene-0.31, maker-scaffold3732-augustus-gene-0.23, maker-scaffold2913-snap-gene-3.48, maker-scaffold3010-snap-gene-0.36, maker-scaffold990-snap-gene-0.43, maker-scaffold1137-snap-gene-0.37,
maker-scaffold4222-snap-gene-0.53, maker-scaffold3842-augustus-gene-0.31, maker-scaffold3392-snap-gene-0.64, augustus_masked-scaffold7989-abinit-gene-1.0, maker-scaffold376-augustus-gene-1.30, snap_masked-scaffold4201-abinit-gene-1.12, maker-scaffold3775-augustus-gene-0.25, snap_masked-scaffold1327-abinit-gene-3.22, maker-scaffold698-snap-gene-0.61, maker-scaffold3820-snap-gene-0.55, maker-scaffold8891-snap-gene-1.32, maker-scaffold2033-augustus-gene-0.36, maker-scaffold4318-augustus-gene-0.25, maker-scaffold6628-snap-gene-0.15, snap_masked-scaffold6969-abinit-gene-1.15, maker-scaffold8018-snap-gene-0.36, maker-scaffold13898-augustus-gene-0.12, maker-scaffold111-augustus-gene-0.28, maker-scaffold4580-augustus-gene-0.36, snap_masked-scaffold5350-abinit-gene-0.25, maker-scaffold1856-augustus-gene-0.16, maker-scaffold2491-snap-gene-0.40, maker-scaffold722-snap-gene-4.45, maker-scaffold782-snap-gene-1.32, maker-scaffold7411-snap-gene-0.31,
maker-scaffold5792-augustus-gene-0.34, maker-scaffold5032-augustus-gene-0.23, maker-scaffold5866-snap-gene-1.35, maker-scaffold13892-augustus-gene-0.28, snap_masked-scaffold6727-abinit-gene-1.5, maker-scaffold3934-snap-gene-0.16, maker-scaffold2913-augustus-gene-1.29, maker-scaffold1642-augustus-gene-1.17, maker-scaffold1033-snap-gene-0.33, maker-scaffold17668-snap-gene-0.4, maker-scaffold2426-snap-gene-1.49, maker-scaffold4117-augustus-gene-1.38, maker-scaffold6167-augustus-gene-1.23, maker-scaffold1050-augustus-gene-0.45, maker-scaffold1224-snap-gene-0.29, snap_masked-scaffold37-abinit-gene-0.17, maker-scaffold1934-snap-gene-0.53, maker-scaffold7020-augustus-gene-0.23, maker-scaffold4897-snap-gene-0.30, maker-scaffold1750-augustus-gene-0.37, maker-scaffold3063-snap-gene-2.38, snap_masked-scaffold253-abinit-gene-1.15, maker-scaffold3571-snap-gene-1.42, maker-scaffold991-snap-gene-1.29, maker-scaffold20-augustus-gene-2.30,
maker-scaffold3272-snap-gene-1.36, maker-scaffold6768-augustus-gene-1.10, maker-scaffold4203-augustus-gene-1.38, maker-scaffold451-snap-gene-0.46, snap_masked-scaffold4910-abinit-gene-1.19, maker-scaffold442-snap-gene-3.19, maker-scaffold6059-augustus-gene-0.21, maker-scaffold7373-augustus-gene-0.20, augustus_masked-scaffold8154-abinit-gene-0.2, maker-scaffold226-augustus-gene-2.17, maker-scaffold6847-augustus-gene-1.16, augustus_masked-scaffold1022-abinit-gene-0.1, maker-scaffold3196-snap-gene-0.46, augustus_masked-scaffold4027-abinit-gene-1.1, maker-scaffold816-augustus-gene-2.16, maker-scaffold170-augustus-gene-2.28, maker-scaffold9171-snap-gene-0.24, augustus_masked-scaffold6551-abinit-gene-0.5, maker-scaffold1098-augustus-gene-2.47, maker-scaffold453-augustus-gene-2.24, augustus_masked-scaffold225-abinit-gene-0.0, maker-scaffold3057-snap-gene-1.21, snap_masked-scaffold1576-abinit-gene-0.40, maker-scaffold345-snap-gene-0.31, maker-scaffold2224-augustus-gene-0.33,
maker-scaffold9425-snap-gene-0.12, snap_masked-scaffold3270-abinit-gene-0.17, snap_masked-scaffold5427-abinit-gene-0.3, maker-scaffold4758-snap-gene-0.11, maker-scaffold4519-augustus-gene-0.31, maker-scaffold1297-snap-gene-1.37, maker-scaffold10896-augustus-gene-0.31, maker-scaffold3449-augustus-gene-0.34, augustus_masked-scaffold3047-abinit-gene-0.4, augustus_masked-scaffold1366-abinit-gene-0.0, maker-scaffold3842-augustus-gene-1.24, maker-scaffold722-augustus-gene-0.32, maker-scaffold1902-snap-gene-0.47, maker-scaffold4382-snap-gene-0.42, maker-scaffold1586-augustus-gene-0.18, augustus_masked-scaffold6645-abinit-gene-0.3, maker-scaffold2662-snap-gene-2.38, maker-scaffold2742-snap-gene-0.26, maker-scaffold7145-augustus-gene-0.39, maker-scaffold4459-augustus-gene-0.6, maker-scaffold1672-augustus-gene-1.25, maker-scaffold1898-augustus-gene-0.45, snap_masked-scaffold1603-abinit-gene-0.20, maker-scaffold5945-snap-gene-0.29, maker-scaffold10508-snap-gene-0.30,
maker-scaffold2098-snap-gene-0.29, maker-scaffold6551-snap-gene-0.42, maker-scaffold1319-augustus-gene-1.19, augustus_masked-scaffold8554-abinit-gene-0.2, maker-scaffold2583-snap-gene-1.22, maker-scaffold4589-augustus-gene-2.19, maker-scaffold3914-augustus-gene-0.19, maker-scaffold8859-augustus-gene-1.23, augustus_masked-scaffold2964-abinit-gene-1.1, maker-scaffold6256-augustus-gene-0.42, maker-scaffold698-augustus-gene-0.48, maker-scaffold12892-snap-gene-0.43, maker-scaffold4585-snap-gene-0.39, snap_masked-scaffold5893-abinit-gene-0.8, maker-scaffold5202-snap-gene-0.50, maker-scaffold6407-snap-gene-0.33, augustus_masked-scaffold958-abinit-gene-0.5, maker-scaffold3010-snap-gene-0.34, snap_masked-scaffold6847-abinit-gene-1.10, augustus_masked-scaffold7562-abinit-gene-0.7, maker-scaffold5471-augustus-gene-1.28, maker-scaffold2903-snap-gene-0.32, augustus_masked-scaffold18243-abinit-gene-0.1, maker-scaffold269-snap-gene-0.42, maker-scaffold9015-augustus-gene-0.36,
maker-scaffold2897-snap-gene-2.11, maker-scaffold2844-augustus-gene-0.17, maker-scaffold4484-snap-gene-0.36, snap_masked-scaffold2369-abinit-gene-0.25, maker-scaffold8624-snap-gene-0.19, maker-scaffold12244-snap-gene-0.15, maker-scaffold14755-augustus-gene-0.19, snap_masked-scaffold3047-abinit-gene-0.30, maker-scaffold2276-snap-gene-0.24, maker-scaffold16447-augustus-gene-0.3, augustus_masked-scaffold5042-abinit-gene-0.12, maker-scaffold2281-snap-gene-0.40, maker-scaffold6660-snap-gene-0.31, snap_masked-scaffold4977-abinit-gene-0.29, snap_masked-scaffold13658-abinit-gene-0.5, maker-scaffold3958-snap-gene-1.36, maker-scaffold1405-augustus-gene-1.51, maker-scaffold2352-snap-gene-0.33, maker-scaffold11071-augustus-gene-0.27, augustus_masked-scaffold3829-abinit-gene-0.3, snap_masked-scaffold6440-abinit-gene-0.15, snap_masked-scaffold4675-abinit-gene-0.17, maker-scaffold1387-snap-gene-0.44, snap_masked-scaffold1022-abinit-gene-0.20, snap_masked-scaffold2452-abinit-gene-2.20,
maker-scaffold2025-augustus-gene-0.30, maker-scaffold3570-augustus-gene-1.26, maker-scaffold11605-augustus-gene-0.43, maker-scaffold11899-augustus-gene-0.23, snap_masked-scaffold5931-abinit-gene-0.15, snap_masked-scaffold10341-abinit-gene-0.9, maker-scaffold1986-snap-gene-0.16, augustus_masked-scaffold10380-abinit-gene-1.0, snap_masked-scaffold2784-abinit-gene-0.16, maker-scaffold4696-augustus-gene-0.22, maker-scaffold4805-snap-gene-0.46, maker-scaffold7615-snap-gene-0.18, maker-scaffold6447-snap-gene-0.31, maker-scaffold3047-augustus-gene-1.12, maker-scaffold17489-snap-gene-0.22, maker-scaffold2908-snap-gene-0.17, maker-scaffold2071-snap-gene-1.51, snap_masked-scaffold2739-abinit-gene-0.14, maker-scaffold2913-snap-gene-4.38, maker-scaffold7926-snap-gene-0.19, maker-scaffold8012-snap-gene-1.45, maker-scaffold2176-snap-gene-2.15, maker-scaffold3152-augustus-gene-0.19, maker-scaffold6403-snap-gene-0.15, maker-scaffold4873-augustus-gene-0.21,
maker-scaffold739-snap-gene-0.29, maker-scaffold3196-augustus-gene-1.30, maker-scaffold3784-snap-gene-0.44, maker-scaffold1929-snap-gene-1.20, maker-scaffold3116-snap-gene-2.50, snap_masked-scaffold9-abinit-gene-0.27, maker-scaffold4428-augustus-gene-1.26, maker-scaffold4647-augustus-gene-1.38, maker-scaffold7419-augustus-gene-0.26, maker-scaffold456-snap-gene-1.47, maker-scaffold8123-snap-gene-0.46, maker-scaffold17432-snap-gene-0.18, maker-scaffold2583-augustus-gene-1.19, maker-scaffold4253-snap-gene-0.45, maker-scaffold3705-augustus-gene-3.44, snap_masked-scaffold7183-abinit-gene-0.10, maker-scaffold5866-augustus-gene-0.31, augustus_masked-scaffold4508-abinit-gene-0.1, maker-scaffold3330-snap-gene-1.36, maker-scaffold602-snap-gene-0.45, maker-scaffold1493-augustus-gene-1.32, maker-scaffold6153-snap-gene-0.46, maker-scaffold868-augustus-gene-1.26, maker-scaffold4451-snap-gene-2.70, augustus_masked-scaffold3538-abinit-gene-0.5,
maker-scaffold925-augustus-gene-1.38, maker-scaffold1109-snap-gene-1.50, maker-scaffold446-augustus-gene-0.32, maker-scaffold7419-augustus-gene-1.10, maker-scaffold575-snap-gene-0.25, maker-scaffold3705-augustus-gene-3.40, maker-scaffold944-augustus-gene-1.36, maker-scaffold6299-augustus-gene-0.11, maker-scaffold8810-augustus-gene-0.35, maker-scaffold226-snap-gene-0.41, maker-scaffold587-snap-gene-2.41, maker-scaffold4659-snap-gene-1.13, maker-scaffold7933-augustus-gene-0.36, maker-scaffold2286-augustus-gene-0.9, maker-scaffold504-snap-gene-2.57, maker-scaffold1585-snap-gene-0.44, maker-scaffold10318-augustus-gene-0.21, augustus_masked-scaffold3774-abinit-gene-0.2, maker-scaffold7488-snap-gene-0.26, maker-scaffold9172-augustus-gene-0.16, maker-scaffold682-augustus-gene-0.42, maker-scaffold714-snap-gene-1.56, augustus_masked-scaffold4328-abinit-gene-0.1, maker-scaffold2267-snap-gene-1.30, maker-scaffold2380-snap-gene-2.41
